Organism: Halarcobacter anaerophilus DSM 24636, genome GCF_006459125.1 (Campylobacterota); 22 of 26 orthologous groups of one pathway present.

- AlaS, Alanyl-tRNA synthetase (COG0013; EC 6.1.1.7): AANAER_RS01905 (WP_129081529.1, 851 aa)
  tRNA(Ala) + L-alanine + ATP = L-alanyl-tRNA(Ala) + AMP + diphosphate
- ArgS, Arginyl-tRNA synthetase (COG0018; EC 6.1.1.19): AANAER_RS01770 (WP_129081509.1, 529 aa)
  tRNA(Arg) + L-arginine + ATP = L-arginyl-tRNA(Arg) + AMP + diphosphate
- AspS, Aspartyl-tRNA synthetase (COG0173; EC 6.1.1.12): AANAER_RS04730 (WP_129082767.1, 587 aa)
  tRNA(Asp) + L-aspartate + ATP = L-aspartyl-tRNA(Asp) + AMP + diphosphate
- CysS, Cysteinyl-tRNA synthetase (COG0215; EC 6.1.1.16): AANAER_RS13145 (WP_129082013.1, 467 aa)
  tRNA(Cys) + L-cysteine + ATP = L-cysteinyl-tRNA(Cys) + AMP + diphosphate
- GatA, Asp-tRNAAsn/Glu-tRNAGln amidotransferase A subunit or related amidase (COG0154; EC 6.3.5.7): AANAER_RS05850 (WP_129081875.1, 452 aa), AANAER_RS09875 (WP_129081075.1, 442 aa)
  L-glutamyl-tRNA(Gln) + L-glutamine + ATP + H2O = L-glutaminyl-tRNA(Gln) + L-glutamate + ADP + phosphate + H(+)
- GatB, Asp-tRNAAsn/Glu-tRNAGln amidotransferase B subunit (COG0064): AANAER_RS00710 (WP_129081544.1, 475 aa)
- GatC, Asp-tRNAAsn/Glu-tRNAGln amidotransferase C subunit (COG0721): AANAER_RS13255 (WP_044417084.1, 96 aa)
- GlyS, Glycyl-tRNA synthetase beta subunit (COG0751; EC 6.1.1.14): AANAER_RS07310 (WP_129081629.1, 671 aa)
  tRNA(Gly) + glycine + ATP = glycyl-tRNA(Gly) + AMP + diphosphate
- GlyQ, Glycyl-tRNA synthetase alpha subunit (COG0752; EC 6.1.1.14): AANAER_RS12065 (WP_129082110.1, 294 aa)
  tRNA(Gly) + glycine + ATP = glycyl-tRNA(Gly) + AMP + diphosphate
- HisS, Histidyl-tRNA synthetase (COG0124; EC 6.1.1.21): AANAER_RS01155 (WP_129081422.1, 281 aa), AANAER_RS08880 (WP_129080931.1, 405 aa)
  tRNA(His) + L-histidine + ATP = L-histidyl-tRNA(His) + AMP + diphosphate + H(+)
- IleS, Isoleucyl-tRNA synthetase (COG0060; EC 6.1.1.5): AANAER_RS03565 (WP_129082926.1, 910 aa)
  tRNA(Ile) + L-isoleucine + ATP = L-isoleucyl-tRNA(Ile) + AMP + diphosphate
- LeuS, Leucyl-tRNA synthetase (COG0495; EC 6.1.1.4): AANAER_RS02855 (WP_129082333.1, 821 aa)
  tRNA(Leu) + L-leucine + ATP = L-leucyl-tRNA(Leu) + AMP + diphosphate
- LysU, Lysyl-tRNA synthetase (class II) (COG1190; EC 6.1.1.6): AANAER_RS04395 (WP_129082809.1, 505 aa)
  tRNA(Lys) + L-lysine + ATP = L-lysyl-tRNA(Lys) + AMP + diphosphate
- MetG, Methionyl-tRNA synthetase (COG0143; EC 6.1.1.10): AANAER_RS07695 (WP_129081698.1, 651 aa)
  tRNA(Met) + L-methionine + ATP = L-methionyl-tRNA(Met) + AMP + diphosphate
- PheS, Phenylalanyl-tRNA synthetase alpha subunit (COG0016; EC 6.1.1.20): AANAER_RS02195 (WP_044416379.1, 330 aa)
  tRNA(Phe) + L-phenylalanine + ATP = L-phenylalanyl-tRNA(Phe) + AMP + diphosphate + H(+)
- PheT, Phenylalanyl-tRNA synthetase beta subunit (COG0072; EC 6.1.1.20): AANAER_RS02190 (WP_129082729.1, 776 aa)
  tRNA(Phe) + L-phenylalanine + ATP = L-phenylalanyl-tRNA(Phe) + AMP + diphosphate + H(+)
- ProS, Prolyl-tRNA synthetase (COG0442; EC 6.1.1.15): AANAER_RS02800 (WP_129082324.1, 568 aa)
  tRNA(Pro) + L-proline + ATP = L-prolyl-tRNA(Pro) + AMP + diphosphate
- SerS, Seryl-tRNA synthetase (COG0172; EC 6.1.1.11): AANAER_RS02600 (WP_044416262.1, 412 aa)
  (1) tRNA(Ser) + L-serine + ATP = L-seryl-tRNA(Ser) + AMP + diphosphate + H(+). (2) tRNA(Sec) + L-serine + ATP = L-seryl-tRNA(Sec) + AMP + diphosphate + H(+)
- TrpS, Tryptophanyl-tRNA synthetase (COG0180; EC 6.1.1.2): AANAER_RS02470 (WP_044416298.1, 320 aa)
  tRNA(Trp) + L-tryptophan + ATP = L-tryptophyl-tRNA(Trp) + AMP + diphosphate + H(+)
- TyrS, Tyrosyl-tRNA synthetase (COG0162; EC 6.1.1.1): AANAER_RS04345 (WP_129082525.1, 402 aa)
  tRNA(Tyr) + L-tyrosine + ATP = L-tyrosyl-tRNA(Tyr) + AMP + diphosphate + H(+)
- ThrS, Threonyl-tRNA synthetase (COG0441; EC 6.1.1.3): AANAER_RS01500 (WP_129081471.1, 602 aa)
  tRNA(Thr) + L-threonine + ATP = L-threonyl-tRNA(Thr) + AMP + diphosphate + H(+)
- ValS, Valyl-tRNA synthetase (COG0525; EC 6.1.1.9): AANAER_RS03720 (WP_129082949.1, 878 aa)
  tRNA(Val) + L-valine + ATP = L-valyl-tRNA(Val) + AMP + diphosphate
Not found in this genome: AsnS (COG0017), GRS1 (COG0423), LysS (COG1384), SepRS (COG2024)

Pathway or system: Aminoacyl-tRNA synthetases.
